L-valine biosynthesis in Novipirellula artificiosorum

Class: Amino-acid biosynthesis. Proteins placed by automatic annotation (unreviewed entries).

Sub-pathway: L-valine from pyruvate
Step 1 of 4: acetolactate synthase (EC 2.2.1.6). Genes: ilvH (Poly41_52000, A0A5C6D6K7), ilvG (Poly41_42760, A0A5C6DEI0)
  2 pyruvate + H(+) = (2S)-2-acetolactate + CO2 [RHEA:25249]
Step 2 of 4: ketol-acid reductoisomerase (NADP(+)) (EC 1.1.1.86); ketol-acid reductoisomerase [NAD(P)(+)] (EC 1.1.1.383). Genes: ilvC (Poly41_52010, A0A5C6DAH4)
  (2R)-2,3-dihydroxy-3-methylbutanoate + NADP(+) = (2S)-2-acetolactate + NADPH + H(+) [RHEA:22068]
  (2R,3R)-2,3-dihydroxy-3-methylpentanoate + NADP(+) = (S)-2-ethyl-2-hydroxy-3-oxobutanoate + NADPH + H(+) [RHEA:13493]
Step 3 of 4: dihydroxy-acid dehydratase (EC 4.2.1.9). Genes: ilvD (Poly41_43760, A0A5C6DBT7)
  (2R,3R)-2,3-dihydroxy-3-methylpentanoate = (S)-3-methyl-2-oxopentanoate + H2O [RHEA:27694]
  (2R)-2,3-dihydroxy-3-methylbutanoate = 3-methyl-2-oxobutanoate + H2O [RHEA:24809]
Step 4 of 4: branched-chain-amino-acid transaminase (EC 2.6.1.42). Genes: ilvE (Poly41_02140, A0A5C6E2T0)
  L-valine + 2-oxoglutarate = 3-methyl-2-oxobutanoate + L-glutamate [RHEA:24813]
  L-leucine + 2-oxoglutarate = 4-methyl-2-oxopentanoate + L-glutamate [RHEA:18321]
  L-isoleucine + 2-oxoglutarate = (S)-3-methyl-2-oxopentanoate + L-glutamate [RHEA:24801]
